A KEGG organism pathway
Organism: Acidovorax facilis (Prokaryotes > Bacteria > Betaproteobacteria > Acidovorax)
Projected from a reference pathway through KEGG orthologs, so not all of it need apply to this organism.
Only part of this genome's gene assignments is listed here.

Reactions:
  L-Tyrosine => L-Tyrosyl-tRNA(Tyr). ATP + L-Tyrosine + tRNA(Tyr) <=> AMP + Diphosphate + L-Tyrosyl-tRNA(Tyr) (R02918, EC 6.1.1.1). Catalysed by tyrosyl-tRNA synthetase: tyrS (ACN9MJ_21495).
  L-Arginine => L-Arginyl-tRNA(Arg). ATP + L-Arginine + tRNA(Arg) <=> AMP + Diphosphate + L-Arginyl-tRNA(Arg) (R03646, EC 6.1.1.19). Catalysed by arginyl-tRNA synthetase: argS (ACN9MJ_23285).
  L-Asparaginyl-tRNA(Asn) => L-Aspartyl-tRNA(Asn). L-Asparaginyl-tRNA(Asn) + L-Glutamate + Orthophosphate + ADP <=> L-Aspartyl-tRNA(Asn) + L-Glutamine + ATP + H2O (R04212, EC 6.3.5.6). Catalysed by aspartyl-tRNA(Asn)/glutamyl-tRNA(Gln) amidotransferase subunit B: gatB (ACN9MJ_01820); aspartyl-tRNA(Asn)/glutamyl-tRNA(Gln) amidotransferase subunit C: gatC (ACN9MJ_01830).
  L-Cysteine => L-Cysteinyl-tRNA(Cys). ATP + L-Cysteine + tRNA(Cys) <=> AMP + Diphosphate + L-Cysteinyl-tRNA(Cys) (R03650, EC 6.1.1.16). Catalysed by cysteinyl-tRNA synthetase: cysS (ACN9MJ_08855).
  Glutaminyl-tRNA => L-Glutamyl-tRNA(Gln). Glutaminyl-tRNA + L-Glutamate + Orthophosphate + ADP <=> L-Glutamyl-tRNA(Gln) + L-Glutamine + ATP + H2O (R03905, EC 6.3.5.7). Catalysed by aspartyl-tRNA(Asn)/glutamyl-tRNA(Gln) amidotransferase subunit B: gatB; aspartyl-tRNA(Asn)/glutamyl-tRNA(Gln) amidotransferase subunit C: gatC.
  Glycine => Glycyl-tRNA(Gly). ATP + Glycine + tRNA(Gly) <=> AMP + Diphosphate + Glycyl-tRNA(Gly) (R03654, EC 6.1.1.14). Catalysed by glycyl-tRNA synthetase alpha chain: glyQ (ACN9MJ_03780); glycyl-tRNA synthetase beta chain: glyS (ACN9MJ_03785).
  L-Histidine => L-Histidyl-tRNA(His). ATP + L-Histidine + tRNA(His) <=> AMP + Diphosphate + L-Histidyl-tRNA(His) (R03655, EC 6.1.1.21). Catalysed by histidyl-tRNA synthetase: hisS (ACN9MJ_17245).
  L-Isoleucine => L-Isoleucyl-tRNA(Ile). ATP + L-Isoleucine + tRNA(Ile) <=> AMP + Diphosphate + L-Isoleucyl-tRNA(Ile) (R03656, EC 6.1.1.5). Catalysed by isoleucyl-tRNA synthetase: ileS (ACN9MJ_19355).
  L-Leucine => L-Leucyl-tRNA. ATP + L-Leucine + tRNA(Leu) <=> AMP + Diphosphate + L-Leucyl-tRNA (R03657, EC 6.1.1.4). Catalysed by leucyl-tRNA synthetase: leuS (ACN9MJ_23440).
  L-Lysine => L-Lysyl-tRNA. ATP + L-Lysine + tRNA(Lys) <=> AMP + Diphosphate + L-Lysyl-tRNA (R03658, EC 6.1.1.6). Catalysed by lysyl-tRNA synthetase, class II: lysS (ACN9MJ_18525).
  L-Phenylalanine => L-Phenylalanyl-tRNA(Phe). ATP + L-Phenylalanine + tRNA(Phe) <=> AMP + Diphosphate + L-Phenylalanyl-tRNA(Phe) (R03660, EC 6.1.1.20). Catalysed by phenylalanyl-tRNA synthetase alpha chain: pheS (ACN9MJ_16040); phenylalanyl-tRNA synthetase beta chain: pheT (ACN9MJ_16035).
  L-Proline => L-Prolyl-tRNA(Pro). ATP + L-Proline + tRNA(Pro) <=> AMP + Diphosphate + L-Prolyl-tRNA(Pro) (R03661, EC 6.1.1.15). Catalysed by prolyl-tRNA synthetase: ACN9MJ_05525.
  L-Serine => L-Seryl-tRNA(Ser). ATP + L-Serine + tRNA(Ser) <=> AMP + Diphosphate + L-Seryl-tRNA(Ser) (R03662, EC 6.1.1.11). Catalysed by seryl-tRNA synthetase: serS (ACN9MJ_06485).
  L-Threonine => L-Threonyl-tRNA(Thr). ATP + L-Threonine + tRNA(Thr) <=> AMP + Diphosphate + L-Threonyl-tRNA(Thr) (R03663, EC 6.1.1.3). Catalysed by threonyl-tRNA synthetase: thrS (ACN9MJ_16060).
  L-Valine => L-Valyl-tRNA(Val). ATP + L-Valine + tRNA(Val) <=> AMP + Diphosphate + L-Valyl-tRNA(Val) (R03665, EC 6.1.1.9). Catalysed by valyl-tRNA synthetase: ACN9MJ_07235.
  L-Aspartate => L-Aspartyl-tRNA(Asp). tRNA(Asp) + L-Aspartate + ATP <=> L-Aspartyl-tRNA(Asp) + Diphosphate + AMP (R05577, EC 6.1.1.12). Catalysed by aspartyl-tRNA synthetase: aspS (ACN9MJ_05660).
  L-Glutamate => L-Glutamyl-tRNA(Glu). tRNA(Glu) + L-Glutamate + ATP <=> L-Glutamyl-tRNA(Glu) + Diphosphate + AMP (R05578, EC 6.1.1.17). Catalysed by glutamyl-tRNA synthetase: gltX (ACN9MJ_15870).
  L-Serine => L-Seryl-tRNA(Sec). ATP + L-Serine + tRNA(Sec) <=> AMP + Diphosphate + L-Seryl-tRNA(Sec) (R08218, EC 6.1.1.11). Catalysed by seryl-tRNA synthetase: serS.

Other genes on the map:
  ACN9MJ_02365: tRNA-Trp [K14235]

Name of this pathway: Aminoacyl-tRNA biosynthesis - Acidovorax facilis
KEGG pathway afac00970
Class: Genetic Information Processing > Translation
